One subsystem of ccrgem Chondrus 1.3, a genome-scale metabolic model of Chondrus crispus: 4 reactions and 8 genes.

1. dUTP nucleotidohydrolase
   H2O + dUTP => H+ + diphosphate + dUMP  (cytosol)
   Genes: (CHC_T00002427001_1) or (CHC_T00009365001_1)

2. 5,10-Methylenetetrahydrofolate:dUMP C-methyltransferase
   dUMP + a 5,10-methylene-tetrahydrofolate => a 7,8-dihydrofolate + dTMP  (cytosol)
   Genes: CHC_T00010030001_1

3. ATP:dTMP phosphotransferase
   dTMP + ATP => ADP + dTDP  (cytosol)
   Genes: CHC_T00002059001_1

4. nucleoside-diphosphate kinase
   dTDP + ATP => ADP + dTTP  (cytosol)
   Genes: (CHC_T00009258001_1) or (CHC_T00009233001_1) or (CHC_T00009258001) or (CHC_T00009233001)

Genes: CHC_T00010030001_1, CHC_T00002427001_1, CHC_T00009365001_1, CHC_T00002059001_1, CHC_T00009258001_1, CHC_T00009233001_1, CHC_T00009258001, CHC_T00009233001

Subsystem: pyrimidine deoxyribonucleotides de novo biosynthesis II